Valine, leucine and isoleucine biosynthesis - Sinorhizobium chiapasense
KEGG pathway schp00290
Organism: Sinorhizobium chiapasense (Prokaryotes > Bacteria > Alphaproteobacteria > Sinorhizobium)
Derived from the reference map by orthology, which does not show that the pathway is active here.
Class: Metabolism > Amino acid metabolism

[Valine/isoleucine biosynthesis, pyruvate => valine / 2-oxobutanoate => isoleucine (module M00019, complete in this genome)]
1) Pyruvate => (S)-2-Acetolactate. (S)-2-Acetolactate + CO2 <=> 2 Pyruvate (R00226, EC 2.2.1.6). Catalysed by acetolactate synthase I/II/III large subunit: RB548_01010, RB548_12165, RB548_12675; acetolactate synthase I/III small subunit: ilvN (RB548_12160).
2) (S)-2-Acetolactate <=> 3-Hydroxy-3-methyl-2-oxobutanoic acid (R05071, EC 1.1.1.86). Catalysed by ketol-acid reductoisomerase: ilvC (RB548_11850).
3) 3-Hydroxy-3-methyl-2-oxobutanoic acid <=> (R)-2,3-Dihydroxy-3-methylbutanoate. (R)-2,3-Dihydroxy-3-methylbutanoate + NADP+ <=> 3-Hydroxy-3-methyl-2-oxobutanoic acid + NADPH + H+ (R04440, EC 1.1.1.86). Catalysed by ketol-acid reductoisomerase: ilvC.
* Alternative to steps 2-3: (S)-2-Acetolactate => (R)-2,3-Dihydroxy-3-methylbutanoate. (R)-2,3-Dihydroxy-3-methylbutanoate + NADP+ <=> (S)-2-Acetolactate + NADPH + H+ (R04439, EC 1.1.1.86). Catalysed by ketol-acid reductoisomerase: ilvC.
4) (R)-2,3-Dihydroxy-3-methylbutanoate => 3-Methyl-2-oxobutanoic acid. (R)-2,3-Dihydroxy-3-methylbutanoate <=> 3-Methyl-2-oxobutanoic acid + H2O (R04441, EC 4.2.1.9). Catalysed by dihydroxy-acid dehydratase: ilvD (RB548_15890).
5) 3-Methyl-2-oxobutanoic acid => L-Valine. L-Valine + 2-Oxoglutarate <=> 3-Methyl-2-oxobutanoic acid + L-Glutamate (R01214, EC 2.6.1.42). Catalysed by branched-chain amino acid aminotransferase: RB548_03615, RB548_13295.
6) New starting compound: 2-Oxobutanoate => (S)-2-Aceto-2-hydroxybutanoate. Pyruvate + 2-Oxobutanoate <=> (S)-2-Aceto-2-hydroxybutanoate + CO2 (R08648, EC 2.2.1.6). Catalysed by acetolactate synthase I/II/III large subunit: RB548_01010, RB548_12165, RB548_12675; acetolactate synthase I/III small subunit: ilvN.
7) (S)-2-Aceto-2-hydroxybutanoate <=> (R)-3-Hydroxy-3-methyl-2-oxopentanoate (R05069, EC 1.1.1.86). Catalysed by ketol-acid reductoisomerase: ilvC.
8) (R)-3-Hydroxy-3-methyl-2-oxopentanoate <=> (R)-2,3-Dihydroxy-3-methylpentanoate. (R)-2,3-Dihydroxy-3-methylpentanoate + NADP+ <=> (R)-3-Hydroxy-3-methyl-2-oxopentanoate + NADPH + H+ (R05068, EC 1.1.1.86). Catalysed by ketol-acid reductoisomerase: ilvC.
9) (R)-2,3-Dihydroxy-3-methylpentanoate => (S)-3-Methyl-2-oxopentanoic acid. (R)-2,3-Dihydroxy-3-methylpentanoate <=> (S)-3-Methyl-2-oxopentanoic acid + H2O (R05070, EC 4.2.1.9). Catalysed by dihydroxy-acid dehydratase: ilvD.
10) (S)-3-Methyl-2-oxopentanoic acid => L-Isoleucine. L-Isoleucine + 2-Oxoglutarate <=> (S)-3-Methyl-2-oxopentanoic acid + L-Glutamate (R02199, EC 2.6.1.42). Catalysed by branched-chain amino acid aminotransferase: RB548_03615, RB548_13295.

[Leucine biosynthesis, 2-oxoisovalerate => 2-oxoisocaproate (module M00432, complete in this genome)]
1) 3-Methyl-2-oxobutanoic acid + Acetyl-CoA => alpha-Isopropylmalate. alpha-Isopropylmalate + CoA <=> Acetyl-CoA + 3-Methyl-2-oxobutanoic acid + H2O (R01213, EC 2.3.3.13). Catalysed by 2-isopropylmalate synthase: cimA (RB548_04730), leuA (RB548_13545).
2) alpha-Isopropylmalate <=> (2R,3S)-3-Isopropylmalate. alpha-Isopropylmalate <=> 2-Isopropylmaleate + H2O (R03968, EC 4.2.1.33). Catalysed by 3-isopropylmalate/(R)-2-methylmalate dehydratase large subunit: leuC (RB548_17785); 3-isopropylmalate/(R)-2-methylmalate dehydratase small subunit: leuD (RB548_17710). Then: (2R,3S)-3-Isopropylmalate <=> 2-Isopropylmaleate + H2O (R04001, EC 4.2.1.33). Catalysed by 3-isopropylmalate/(R)-2-methylmalate dehydratase large subunit: leuC; 3-isopropylmalate/(R)-2-methylmalate dehydratase small subunit: leuD.
3) (2R,3S)-3-Isopropylmalate => 4-Methyl-2-oxopentanoate. (2R,3S)-3-Isopropylmalate + NAD+ <=> (2S)-2-Isopropyl-3-oxosuccinate + NADH + H+ (R04426, EC 1.1.1.85). Catalysed by 3-isopropylmalate dehydrogenase: leuB (RB548_18305). Then: 4-Methyl-2-oxopentanoate + CO2 <=> (2S)-2-Isopropyl-3-oxosuccinate (R01652). Non-enzymatic.

[Isoleucine biosynthesis, pyruvate => 2-oxobutanoate (module M00535, partly present)]
1) Pyruvate => (R)-2-Methylmalate. Reaction R07399. No gene is listed for this step.
2) (R)-2-Methylmalate => 2-Methylmaleate. (R)-2-Methylmalate <=> 2-Methylmaleate + H2O (R03896, EC 4.2.1.35). Catalysed by 3-isopropylmalate/(R)-2-methylmalate dehydratase large subunit: leuC; 3-isopropylmalate/(R)-2-methylmalate dehydratase small subunit: leuD.
3) 2-Methylmaleate => D-erythro-3-Methylmalate. 2-Methylmaleate + H2O <=> D-erythro-3-Methylmalate (R03898, EC 4.2.1.35). Catalysed by 3-isopropylmalate/(R)-2-methylmalate dehydratase large subunit: leuC; 3-isopropylmalate/(R)-2-methylmalate dehydratase small subunit: leuD.
4) D-erythro-3-Methylmalate => 2-Oxobutanoate. 2-Oxobutanoate + CO2 + NADH + H+ <=> D-erythro-3-Methylmalate + NAD+ (R00994, EC 1.1.1.85). Catalysed by 3-isopropylmalate dehydrogenase: leuB.

[Further reactions]
* L-Threonine => 2-Oxobutanoate. L-Threonine <=> 2-Oxobutanoate + Ammonia (R00996, EC 4.3.1.19). Catalysed by threonine dehydratase: ilvA (RB548_07390), RB548_20455, RB548_28405, eutB (RB548_29190).
* L-Leucine <=> 4-Methyl-2-oxopentanoate. L-Leucine + 2-Oxoglutarate <=> 4-Methyl-2-oxopentanoate + L-Glutamate (R01090, EC 2.6.1.42). Catalysed by branched-chain amino acid aminotransferase: RB548_03615, RB548_13295.

[Modules complete in this genome]
* Valine/isoleucine biosynthesis, pyruvate => valine / 2-oxobutanoate => isoleucine (M00019)
* Isoleucine biosynthesis, threonine => 2-oxobutanoate => isoleucine (M00570)
* Leucine biosynthesis, 2-oxoisovalerate => 2-oxoisocaproate (M00432)
